# Photosynthesis > photophosphorylation > photosystem I > PS-I complex

Organism: Magnolia biondii
Source: MapMan bin assignment (PLAZA 5.0)

Photosynthesis > photophosphorylation > photosystem I > PS-I complex > component PsaK (2):
MBI02_g44634_MAGBIO MBI02_g40641_MAGBIO

Photosynthesis > photophosphorylation > photosystem I > PS-I complex > component PsaL (1):
MBI07_g06134_MAGBIO

Photosynthesis > photophosphorylation > photosystem I > PS-I complex > component PsaN (3):
MBI03_g42548_MAGBIO MBI06_g27435_MAGBIO MBI06_g39404_MAGBIO

Photosynthesis > photophosphorylation > photosystem I > PS-I complex > component PsaO (1):
- MBI17_g28186_MAGBIO

Photosynthesis > photophosphorylation > photosystem I > PS-I complex > component PsaD (2):
- MBI01_g45395_MAGBIO
- MBI04_g40949_MAGBIO

Photosynthesis > photophosphorylation > photosystem I > PS-I complex > component PsaE (1):
MBI07_g08920_MAGBIO

Photosynthesis > photophosphorylation > photosystem I > PS-I complex > component PsaG (3):
MBI14_g12737_MAGBIO MBI15_g47073_MAGBIO MBI15_g47946_MAGBIO

Photosynthesis > photophosphorylation > photosystem I > PS-I complex > component PsaH (1):
MBI01_g07179_MAGBIO

Identifier: 1.1.4.2
Parent bin: Photosynthesis > photophosphorylation > photosystem I
Child terms with annotated genes: Photosynthesis > photophosphorylation > photosystem I > PS-I complex > component PsaK (2); Photosynthesis > photophosphorylation > photosystem I > PS-I complex > component PsaL (1); Photosynthesis > photophosphorylation > photosystem I > PS-I complex > component PsaN (3); Photosynthesis > photophosphorylation > photosystem I > PS-I complex > component PsaO (1); Photosynthesis > photophosphorylation > photosystem I > PS-I complex > component PsaD (2); Photosynthesis > photophosphorylation > photosystem I > PS-I complex > component PsaE (1); Photosynthesis > photophosphorylation > photosystem I > PS-I complex > component PsaG (3); Photosynthesis > photophosphorylation > photosystem I > PS-I complex > component PsaH (1)
